L-proline biosynthesis in Pseudomonas syringae pv. pisi str. 1704B

Class: Amino-acid biosynthesis. Proteins placed by automatic annotation (unreviewed entries).

Sub-pathway: L-glutamate 5-semialdehyde from L-glutamate
Step 1 of 2: glutamate 5-kinase (EC 2.7.2.11). Genes: proB (PSYPI_17567, F3GAJ8)
  L-glutamate + ATP = L-glutamyl 5-phosphate + ADP [RHEA:14877]
Step 2 of 2: glutamate-5-semialdehyde dehydrogenase (EC 1.2.1.41). Genes: proA (PSYPI_05783, F3G4E4)
  L-glutamate 5-semialdehyde + phosphate + NADP(+) = L-glutamyl 5-phosphate + NADPH + H(+) [RHEA:19541]
